Pyridoxine 5'-phosphate biosynthesis in Coleofasciculus chthonoplastes PCC 7420

Class: Cofactor biosynthesis. Proteins placed by automatic annotation (unreviewed entries).

Sub-pathway: pyridoxine 5'-phosphate from D-erythrose 4-phosphate
Step 4 of 5: 4-hydroxythreonine-4-phosphate dehydrogenase (EC 1.1.1.262). Genes: pdxA (MC7420_8268, B4W0P2)
  4-(phosphooxy)-L-threonine + NAD(+) = 3-amino-2-oxopropyl phosphate + CO2 + NADH [RHEA:32275]
Step 5 of 5: pyridoxine 5'-phosphate synthase (EC 2.6.99.2). Genes: pdxJ (MC7420_7456, B4VH20)
  3-amino-2-oxopropyl phosphate + 1-deoxy-D-xylulose 5-phosphate = pyridoxine 5'-phosphate + phosphate + 2 H2O + H(+) [RHEA:15265]
